# Phenylalanine metabolism - Pseudosulfitobacter pseudonitzschiae
KEGG pathway spse00360
Organism: Pseudosulfitobacter pseudonitzschiae (Prokaryotes > Bacteria > Alphaproteobacteria > Pseudosulfitobacter)
Derived from the reference map by orthology, which does not show that the pathway is active here.
Class: Metabolism > Amino acid metabolism

Phenylacetate degradation, phenylaxetate => acetyl-CoA/succinyl-CoA (module M00878, partly present):
1. Phenylacetic acid => Phenylacetyl-CoA. ATP + Phenylacetic acid + CoA <=> AMP + Diphosphate + Phenylacetyl-CoA (R02539, EC 6.2.1.30). Catalysed by phenylacetate-CoA ligase: paaK (SULPSESMR1_03338), SULPSESMR1_04134.
2. Phenylacetyl-CoA => 2-(1,2-Epoxy-1,2-dihydrophenyl)acetyl-CoA. Phenylacetyl-CoA + Oxygen + NADPH + H+ <=> 2-(1,2-Epoxy-1,2-dihydrophenyl)acetyl-CoA + H2O + NADP+ (R09838, EC 1.14.13.149). Catalysed by ring-1,2-phenylacetyl-CoA epoxidase subunit PaaA: paaA (SULPSESMR1_03076); ring-1,2-phenylacetyl-CoA epoxidase subunit PaaB: paaB (SULPSESMR1_03077); ring-1,2-phenylacetyl-CoA epoxidase subunit PaaC: paaC (SULPSESMR1_03078); ring-1,2-phenylacetyl-CoA epoxidase subunit PaaD: paaD (SULPSESMR1_03079); ring-1,2-phenylacetyl-CoA epoxidase subunit PaaE: paaE (SULPSESMR1_03080).
3. 2-(1,2-Epoxy-1,2-dihydrophenyl)acetyl-CoA <=> 2-Oxepin-2(3H)-ylideneacetyl-CoA (R09837, EC 5.3.3.18). Catalysed by 2-(1,2-epoxy-1,2-dihydrophenyl)acetyl-CoA isomerase: paaF (SULPSESMR1_00256), paaG (SULPSESMR1_01790), paaF (SULPSESMR1_04166), paaG (SULPSESMR1_04688).
4. 2-Oxepin-2(3H)-ylideneacetyl-CoA => 3-Oxo-5,6-dehydrosuberyl-CoA semialdehyde. 2-Oxepin-2(3H)-ylideneacetyl-CoA + H2O <=> 3-Oxo-5,6-dehydrosuberyl-CoA semialdehyde (R09836, EC 3.3.2.12). Catalysed by oxepin-CoA hydrolase / 3-oxo-5,6-dehydrosuberyl-CoA semialdehyde dehydrogenase: paaZ (SULPSESMR1_03081).
5. 3-Oxo-5,6-dehydrosuberyl-CoA semialdehyde => 3-Oxo-5,6-dehydrosuberyl-CoA. 3-Oxo-5,6-dehydrosuberyl-CoA semialdehyde + NADP+ + H2O <=> 3-Oxo-5,6-dehydrosuberyl-CoA + NADPH + H+ (R09820, EC 1.2.1.91). Catalysed by oxepin-CoA hydrolase / 3-oxo-5,6-dehydrosuberyl-CoA semialdehyde dehydrogenase: paaZ.
6. 3-Oxo-5,6-dehydrosuberyl-CoA => 5-Carboxy-2-pentenoyl-CoA. 3-Oxo-5,6-dehydrosuberyl-CoA + CoA <=> 5-Carboxy-2-pentenoyl-CoA + Acetyl-CoA (R09839, EC 2.3.1.223). Catalysed by 2-(1,2-epoxy-1,2-dihydrophenyl)acetyl-CoA isomerase: paaF, paaG.
7. 5-Carboxy-2-pentenoyl-CoA => (3S)-3-Hydroxyadipyl-CoA. Reaction R06942. No gene is listed for this step.
8. (3S)-3-Hydroxyadipyl-CoA => 3-Oxoadipyl-CoA. (3S)-3-Hydroxyadipyl-CoA + NAD+ <=> 3-Oxoadipyl-CoA + NADH + H+ (R06941, EC 1.1.1.157). Catalysed by 3-hydroxybutyryl-CoA dehydrogenase: hbd (SULPSESMR1_02648).
9. 3-Oxoadipyl-CoA => Succinyl-CoA. Reaction R00829. No gene is listed for this step.

Further reactions:
trans-Cinnamate => cis-3-(3-Carboxyethenyl)-3,5-cyclohexadiene-1,2-diol. trans-Cinnamate + Oxygen + NADH + H+ <=> cis-3-(3-Carboxyethenyl)-3,5-cyclohexadiene-1,2-diol + NAD+ (R06783, EC 1.14.12.19). Catalysed by 3-phenylpropionate/trans-cinnamate dioxygenase ferredoxin reductase component: fdr (SULPSESMR1_03446), thcD (SULPSESMR1_04508).
trans-3-Hydroxycinnamate => trans-2,3-Dihydroxycinnamate. trans-3-Hydroxycinnamate + Oxygen + NADH + H+ <=> trans-2,3-Dihydroxycinnamate + H2O + NAD+ (R06787, EC 1.14.13.127). Catalysed by 3-(3-hydroxy-phenyl)propionate hydroxylase: otcC (SULPSESMR1_02737).
3-(3-Hydroxyphenyl)propanoic acid => 3-(2,3-Dihydroxyphenyl)propanoate. 3-(3-Hydroxyphenyl)propanoic acid + Oxygen + NADH + H+ <=> 3-(2,3-Dihydroxyphenyl)propanoate + H2O + NAD+ (R06786, EC 1.14.13.127). Catalysed by 3-(3-hydroxy-phenyl)propionate hydroxylase: otcC.
Phenylpropanoate => cis-3-(Carboxy-ethyl)-3,5-cyclo-hexadiene-1,2-diol. Phenylpropanoate + Oxygen + NADH + H+ <=> cis-3-(Carboxy-ethyl)-3,5-cyclo-hexadiene-1,2-diol + NAD+ (R06782, EC 1.14.12.19). Catalysed by 3-phenylpropionate/trans-cinnamate dioxygenase ferredoxin reductase component: fdr, thcD.
Phenylacetyl-CoA => Phenylacetic acid. Phenylacetyl-CoA + H2O <=> Phenylacetic acid + CoA (R09840, EC 3.1.2.-). Catalysed by acyl-CoA thioesterase: paaI (SULPSESMR1_03339), paaI (SULPSESMR1_04098).
Phenylpyruvate <=> L-Phenylalanine. L-Phenylalanine + 2-Oxoglutarate <=> Phenylpyruvate + L-Glutamate (R00694, EC 2.6.1.1, 2.6.1.9). Catalysed by aspartate aminotransferase: SULPSESMR1_00769; aspartate aminotransferase: tyrB (SULPSESMR1_03432); histidinol-phosphate aminotransferase: hisC (SULPSESMR1_02094), hisC (SULPSESMR1_02432).
D-Phenylalanine => Phenylpyruvate. D-Phenylalanine + H2O + Quinone <=> Phenylpyruvate + Ammonia + Hydroquinone (R01374, EC 1.4.5.1). Catalysed by D-amino-acid dehydrogenase: dadA1 (SULPSESMR1_00621), dadA1 (SULPSESMR1_03584), dadA1 (SULPSESMR1_04305).
Phenylpyruvate => 2-Hydroxyphenylacetate. Phenylpyruvate + Oxygen <=> 2-Hydroxyphenylacetate + CO2 (R01372, EC 1.13.11.27). Catalysed by 4-hydroxyphenylpyruvate dioxygenase: hpd (SULPSESMR1_01991).
D-Phenylalanine <=> Phenylpyruvate. D-Phenylalanine + 2-Oxoglutarate <=> Phenylpyruvate + D-Glutamate (R01582, EC 2.6.1.21). Catalysed by D-alanine transaminase: dat (SULPSESMR1_03499).
2-Phenylacetamide => Phenylacetic acid. 2-Phenylacetamide + H2O <=> Phenylacetic acid + Ammonia (R02540, EC 3.5.1.4). Catalysed by amidase: aam (SULPSESMR1_01239), mdlY (SULPSESMR1_03392), aam (SULPSESMR1_04057), gatA (SULPSESMR1_04763).
L-Phenylalanine => 2-Phenylacetamide. L-Phenylalanine + Oxygen <=> 2-Phenylacetamide + CO2 (R00698, EC 1.11.1.21). Catalysed by catalase-peroxidase: katG (SULPSESMR1_01645).
L-Phenylalanine => Phenethylamine. L-Phenylalanine <=> Phenethylamine + CO2 (R00699, EC 4.1.1.28). Catalysed by aromatic-L-amino-acid/L-tryptophan decarboxylase: ddc (SULPSESMR1_00270).
